Psolitum (Penicillium-GEMs): homolactic fermentation
Organism: Penicillium solitum
10 reactions and 10 genes.
The model file names no subsystems; reactions are grouped by the subsystem or pathway that their identifiers have in BiGG, VMH, KEGG or MetaCyc, so a group may be only a fragment of its pathway.

1. no name ENZRXN-13949
   NADH + H+ + pyruvate -> (S)-lactate + NAD+  (CCO-CYTOSOL)
   Genes: PENSP10T00000008364

2. no name ENZRXN-5065
   2-phospho-D-glycerate <-> 3-phospho-D-glycerate  (CCO-CYTOSOL)
   Genes: PENSP10T00000001575

3. no name PHOSGLYCPHOS-ENZRXN
   ATP + 3-phospho-D-glycerate <-> ADP + 1,3-bisphospho-D-glycerate  (CCO-CYTOSOL)
   Genes: PENSP10T00000005908

4. no name ENZRXN66-2375
   phosphate + D-glyceraldehyde 3-phosphate + NAD+ <-> NADH + H+ + 1,3-bisphospho-D-glycerate  (CCO-CYTOSOL)
   Genes: PENSP10T00000010396

5. no name ENZRXN-13911
   2-phospho-D-glycerate <-> phosphoenolpyruvate + H2O  (CCO-CYTOSOL)
   Genes: PENSP10T00000009324

6. no name ENZRXN66-2024
   ATP + pyruvate <-> H+ + ADP + phosphoenolpyruvate  (CCO-CYTOSOL)
   Genes: PENSP10T00000010151

7. D-glucose-6-phosphate aldose-ketose-isomerase
   D-glucopyranose 6-phosphate <-> beta-D-fructofuranose 6-phosphate  (CCO-CYTOSOL)
   Genes: PENSP10T00000000129

8. no name ENZRXN-13679
   ATP + beta-D-fructofuranose 6-phosphate -> ADP + H+ + fructose 1,6-bisphosphate  (CCO-CYTOSOL)
   Genes: PENSP10T00000002317

9. no name ENZRXN-13905
   fructose 1,6-bisphosphate <-> glycerone phosphate + D-glyceraldehyde 3-phosphate  (CCO-CYTOSOL)
   Genes: PENSP10T00000002387

10. no name ENZRXN-13908
   D-glyceraldehyde 3-phosphate <-> glycerone phosphate  (CCO-CYTOSOL)
   Genes: PENSP10T00000004801

Genes: PENSP10T00000008364, PENSP10T00000001575, PENSP10T00000010396, PENSP10T00000004801, PENSP10T00000009324, PENSP10T00000005908, PENSP10T00000002317, PENSP10T00000000129, PENSP10T00000002387, PENSP10T00000010151